Organism: Solanum lycopersicum

Ligands in cell-cell communication lists:
1. K4CC92: listed by PlantPhoneDB; from orthologs

Receptor: K4BM21